# Cell wall organisation > cell wall proteins > hydroxyproline-rich glycoprotein activities > proline-rich protein activities > glycoprotein

Organism: Daucus carota
Source: MapMan bin assignment (PLAZA 5.0)

Genes assigned to this bin (2):
- DCAR_002858
- DCAR_002859

Identifier: 21.4.1.2.1
Parent bin: Cell wall organisation > cell wall proteins > hydroxyproline-rich glycoprotein activities > proline-rich protein activities
